CDP-diacylglycerol biosynthesis in Streptococcus minor

Class: Phospholipid metabolism. Proteins placed by automatic annotation (unreviewed entries).

Sub-pathway: CDP-diacylglycerol from sn-glycerol 3-phosphate
Step 3 of 3: phosphatidate cytidylyltransferase (EC 2.7.7.41). Genes: EII38_05260 (A0A3P1VBM0)
  a 1,2-diacyl-sn-glycero-3-phosphate + CTP + H(+) = a CDP-1,2-diacyl-sn-glycerol + diphosphate [RHEA:16229]
